Organism: Faecalibacterium hattorii. Proteins placed by automatic annotation (unreviewed entries).

Sub-pathway: UMP from uracil
Step 1 of 1: uracil phosphoribosyltransferase (EC 2.4.2.9). Genes: upp (C4N23_07930, A0A329UJ57)
  UMP + diphosphate = 5-phospho-alpha-D-ribose 1-diphosphate + uracil [RHEA:13017]

Sub-pathway: UMP from uridine
Step 1 of 1: uridine/cytidine kinase (EC 2.7.1.48). Genes: udk (C4N23_09010, A0A174ANN6)
  cytidine + ATP = CMP + ADP + H(+) [RHEA:24674]
  uridine + ATP = UMP + ADP + H(+) [RHEA:16825]

Pathway: UMP biosynthesis via salvage pathway (pyrimidine metabolism) in Faecalibacterium hattorii.
